# Coenzyme metabolism > tetrapyrrol biosynthesis > protoporphyrin IX formation

Organism: Chara braunii
Source: MapMan bin assignment (PLAZA 5.0)

Coenzyme metabolism > tetrapyrrol biosynthesis > protoporphyrin IX formation > uroporphyrinogen III decarboxylase (2):
CBR_g3876, CBR_g41405

Coenzyme metabolism > tetrapyrrol biosynthesis > protoporphyrin IX formation > coproporphyrinogen III oxidase activities (3):
CBR_g23778 CBR_g45705 CBR_g58805

Coenzyme metabolism > tetrapyrrol biosynthesis > protoporphyrin IX formation > protoporphyrinogen IX oxidase (1):
CBR_g88557

Identifier: 7.12.4
Parent bin: Coenzyme metabolism > tetrapyrrol biosynthesis
Child terms with annotated genes: Coenzyme metabolism > tetrapyrrol biosynthesis > protoporphyrin IX formation > uroporphyrinogen III decarboxylase (2); Coenzyme metabolism > tetrapyrrol biosynthesis > protoporphyrin IX formation > coproporphyrinogen III oxidase activities (3); Coenzyme metabolism > tetrapyrrol biosynthesis > protoporphyrin IX formation > protoporphyrinogen IX oxidase (1)
